RNA polymerase in Amphritea atlantica JCM 14776

Genome GCF_024347255.1 (Gammaproteobacteria); 8 of 16 orthologous groups present.

- RpoA, DNA-directed RNA polymerase, alpha subunit/40 kD subunit (COG0202): OCU43_RS20690 (WP_091361826.1, 334 aa)
- RpoB, DNA-directed RNA polymerase, beta subunit/140 kD subunit (COG0085): OCU43_RS20850 (WP_091362264.1, 1366 aa)
- RpoC, DNA-directed RNA polymerase, beta' subunit/160 kD subunit (COG0086): OCU43_RS20845 (WP_091362263.1, 1408 aa)
- RpoD, DNA-directed RNA polymerase, sigma subunit (sigma70/sigma32) (COG0568): OCU43_RS00970 (WP_091354653.1, 285 aa), OCU43_RS02745 (WP_091360579.1, 331 aa), OCU43_RS03580 (WP_091362152.1, 604 aa)
- RpoE, DNA-directed RNA polymerase specialized sigma subunit, sigma24 family (COG1595): OCU43_RS14485 (WP_091356760.1, 201 aa), OCU43_RS18630 (WP_091357864.1, 194 aa)
- RpoN, DNA-directed RNA polymerase specialized sigma subunit, sigma54 homolog (COG1508): OCU43_RS18270 (WP_091357686.1, 504 aa)
- RpoZ, DNA-directed RNA polymerase, subunit K/omega (COG1758): OCU43_RS21735 (WP_091362117.1, 70 aa)
- FliA, DNA-directed RNA polymerase specialized sigma subunit (COG1191): OCU43_RS03380 (WP_091361399.1, 236 aa)
Not found in this genome: RpoE (COG3343), RpoEps (COG5503), RpoF (COG1460), RPB5 (COG2012), RPB7 (COG1095), RPB9 (COG1594), RPB11 (COG1761), RPC10 (COG1996)
